Organism: Prasinoderma coloniale
Source: MapMan bin assignment (PLAZA 5.0)

Subunit beta (1):
PRCOL_00003663

MapMan bin: RNA biosynthesis > RNA polymerase II-dependent transcription > transcription initiation > TFIIf basal transcription factor heterodimer
Identifier: 15.3.3.4
Parent bin: RNA biosynthesis > RNA polymerase II-dependent transcription > transcription initiation
Child terms with annotated genes: RNA biosynthesis > RNA polymerase II-dependent transcription > transcription initiation > TFIIf basal transcription factor heterodimer > subunit beta (1)
